MapMan bin: Nutrient uptake > phosphorus assimilation > phosphate uptake > phosphate transporter (PHO1)
Species: Ananas comosus
Database: MapMan bin assignment (PLAZA 5.0)
Identifier: 25.3.2.2
Parent bin: Nutrient uptake > phosphorus assimilation > phosphate uptake

Genes assigned to this bin (3):
- Aco012723
- Aco031160
- LOC109727225 (phosphate transporter PHO1-2-like)
